Organism: Halorubrum salipaludis. Proteins placed by automatic annotation (unreviewed entries).

Other members. Genes: CK500_10875 (A0A2A2FCV7)

Pathway: fatty acid beta-oxidation (lipid metabolism) in Halorubrum salipaludis.
